IMP biosynthesis via de novo pathway in Nonomuraea rubra

Class: Purine metabolism. Proteins placed by automatic annotation (unreviewed entries).

Sub-pathway: IMP from 5-formamido-1-(5-phospho-D-ribosyl)imidazole-4-carboxamide
Step 1 of 1: IMP cyclohydrolase (EC 3.5.4.10); phosphoribosylaminoimidazolecarboxamide formyltransferase (EC 2.1.2.3). Genes: purH (HD593_010423, A0A7X0U599)
  IMP + H2O = 5-formamido-1-(5-phospho-D-ribosyl)imidazole-4-carboxamide [RHEA:18445]
  (6R)-10-formyltetrahydrofolate + 5-amino-1-(5-phospho-beta-D-ribosyl)imidazole-4-carboxamide = 5-formamido-1-(5-phospho-D-ribosyl)imidazole-4-carboxamide + (6S)-5,6,7,8-tetrahydrofolate [RHEA:22192]

Sub-pathway: N(1)-(5-phospho-D-ribosyl)glycinamide from 5-phospho-alpha-D-ribose 1-diphosphate
Step 1 of 2: amidophosphoribosyltransferase (EC 2.4.2.14). Genes: purF (HD593_000299, A0A7X0TVU3)
  5-phospho-beta-D-ribosylamine + L-glutamate + diphosphate = 5-phospho-alpha-D-ribose 1-diphosphate + L-glutamine + H2O [RHEA:14905]
Step 2 of 2: phosphoribosylamine--glycine ligase (EC 6.3.4.13). Genes: purD (HD593_011431, A0A7X0U658)
  5-phospho-beta-D-ribosylamine + glycine + ATP = N(1)-(5-phospho-beta-D-ribosyl)glycinamide + ADP + phosphate + H(+) [RHEA:17453]

Sub-pathway: N(2)-formyl-N(1)-(5-phospho-D-ribosyl)glycinamide from N(1)-(5-phospho-D-ribosyl)glycinamide (10-formyl THF route)
Step 1 of 1: phosphoribosylglycinamide formyltransferase 1 (EC 2.1.2.2). Genes: purN (HD593_010424, A0A7X0U5J6)
  N(1)-(5-phospho-beta-D-ribosyl)glycinamide + (6R)-10-formyltetrahydrofolate = N(2)-formyl-N(1)-(5-phospho-beta-D-ribosyl)glycinamide + (6S)-5,6,7,8-tetrahydrofolate + H(+) [RHEA:15053]

Sub-pathway: 5-amino-1-(5-phospho-D-ribosyl)imidazole from N(2)-formyl-N(1)-(5-phospho-D-ribosyl)glycinamide
Step 1 of 2: phosphoribosylformylglycinamidine synthase (EC 6.3.5.3). Genes: purS (HD593_000316, A0A7X0TVM3), purL (HD593_000313, A0A7X0TVQ6)
  N(2)-formyl-N(1)-(5-phospho-beta-D-ribosyl)glycinamide + L-glutamine + ATP + H2O = 2-formamido-N(1)-(5-O-phospho-beta-D-ribosyl)acetamidine + L-glutamate + ADP + phosphate + H(+) [RHEA:17129]
Step 1 of 2: phosphoribosylformylglycinamidine synthase (EC 6.3.5.3); glutaminase (EC 3.5.1.2). Genes: purQ (HD593_000314, A0A7X0TVU9)
  N(2)-formyl-N(1)-(5-phospho-beta-D-ribosyl)glycinamide + L-glutamine + ATP + H2O = 2-formamido-N(1)-(5-O-phospho-beta-D-ribosyl)acetamidine + L-glutamate + ADP + phosphate + H(+) [RHEA:17129]
  L-glutamine + H2O = L-glutamate + NH4(+) [RHEA:15889]
Step 2 of 2: phosphoribosylformylglycinamidine cyclo-ligase (EC 6.3.3.1). Genes: purM (HD593_000298, A0A7X0TVQ1)
  2-formamido-N(1)-(5-O-phospho-beta-D-ribosyl)acetamidine + ATP = 5-amino-1-(5-phospho-beta-D-ribosyl)imidazole + ADP + phosphate + H(+) [RHEA:23032]

Sub-pathway: 5-amino-1-(5-phospho-D-ribosyl)imidazole-4-carboxylate from 5-amino-1-(5-phospho-D-ribosyl)imidazole (N5-CAIR route)
Step 1 of 2: 5-(carboxyamino)imidazole ribonucleotide synthase (EC 6.3.4.18). Genes: purK (HD593_010240, A0A7X0P572)
  5-amino-1-(5-phospho-beta-D-ribosyl)imidazole + hydrogencarbonate + ATP = 5-carboxyamino-1-(5-phospho-D-ribosyl)imidazole + ADP + phosphate + 2 H(+) [RHEA:19317]
Step 2 of 2: 5-(carboxyamino)imidazole ribonucleotide mutase (EC 5.4.99.18). Genes: purE (HD593_010239, A0A7X0P543)
  5-carboxyamino-1-(5-phospho-D-ribosyl)imidazole + H(+) = 5-amino-1-(5-phospho-D-ribosyl)imidazole-4-carboxylate [RHEA:13193]

Sub-pathway: 5-amino-1-(5-phospho-D-ribosyl)imidazole-4-carboxamide from 5-amino-1-(5-phospho-D-ribosyl)imidazole-4-carboxylate
Step 1 of 2: phosphoribosylaminoimidazolesuccinocarboxamide synthase (EC 6.3.2.6). Genes: purC (HD593_011432, A0A7X0U625)
  5-amino-1-(5-phospho-D-ribosyl)imidazole-4-carboxylate + L-aspartate + ATP = (2S)-2-[5-amino-1-(5-phospho-beta-D-ribosyl)imidazole-4-carboxamido]succinate + ADP + phosphate + 2 H(+) [RHEA:22628]
Step 2 of 2: adenylosuccinate lyase (EC 4.3.2.2). Genes: HD593_005481 (A0A7X0NWJ3)
  N(6)-(1,2-dicarboxyethyl)-AMP = fumarate + AMP [RHEA:16853]
  (2S)-2-[5-amino-1-(5-phospho-beta-D-ribosyl)imidazole-4-carboxamido]succinate = 5-amino-1-(5-phospho-beta-D-ribosyl)imidazole-4-carboxamide + fumarate [RHEA:23920]

Sub-pathway: formate from 10-formyl-5,6,7,8-tetrahydrofolate
Step 1 of 1: formyltetrahydrofolate deformylase (EC 3.5.1.10). Genes: purU (HD593_002320, A0A7X0NQ14)
  (6R)-10-formyltetrahydrofolate + H2O = (6S)-5,6,7,8-tetrahydrofolate + formate + H(+) [RHEA:19833]
